Pathway: Flagellar assembly - Borrelia chilensis
KEGG pathway bchi02040
Organism: Borrelia chilensis (Prokaryotes > Bacteria > Spirochaetota > Borreliella)
The steps and any description are KEGG's general ones. This genome's genes are matched to them by orthology.
Class: Cellular Processes > Cell motility

[Genes]
* fliE (OY14_01445): flagellar hook-basal body protein FliE [K02408]
* OY14_01440: flagellar M-ring protein FliF [K02409]
* OY14_01435: flagellar motor switch protein FliG [K02410]
* OY14_01090: flagellar motor switch protein FliG [K02410]
* OY14_01430: flagellar assembly protein FliH [K02411]
* fliI (OY14_01425): ATP synthase [K02412; EC 7.4.2.8]
* fliL (OY14_01380): flagellar basal body-associated protein FliL [K02415]
* OY14_01375: flagellar motor switch protein FliM [K02416]
* OY14_01370: flagellar motor switch protein FliN [K02417]
* OY14_01365: flagellar biosynthesis protein FliZ [K02418]
* OY14_01360: flagellar biosynthesis protein flip [K02419]
* OY14_01355: flagellar biosynthesis protein FliQ [K02420]
* OY14_01350: flagellar biosynthesis protein FliR [K02421]
* flhA (OY14_01340): flagellar biosynthesis protein FlhA [K02400]
* OY14_01345: flagellar biosynthesis protein FlhB [K02401]
* flgB (OY14_01455): flagellar basal body rod protein FlgB [K02387]
* flgC (OY14_01450): flagellar basal body rod protein FlgC [K02388]
* OY14_01405: flagellar basal body rod modification protein FlgD [K02389]
* OY14_01400: flagellar hook protein FlgE [K02390]
* OY14_03885: flagellar basal body rod protein FlgC [K02391]
* flgG (OY14_03880): flagellar basal body rod protein FlgG [K02392]
* flgI (OY14_03870): flagellar basal body P-ring biosynthesis protein FlgA [K02394]
* OY14_03865: muramidase [K02395]
* OY14_00875: flagellar hook protein FlgK [K02396]
* OY14_00880: flagellar hook protein FlgL [K02397]
* OY14_00720: flagellin [K02406]
* fliD (OY14_00725): flagellar hook-associated protein FliD [K02407]
* OY14_02720: flagellar biosynthesis protein FliS [K02422]
* OY14_01390: Motility protein A [K02556]
* OY14_01385: flagellar motor protein MotB [K02557]
* OY14_03565: RNA polymerase sigma factor RpoD [K03086]
* OY14_02225: RNA polymerase sigma54 factor [K03092]
